Organism: Xenorhabdus thuongxuanensis. Proteins placed by automatic annotation (unreviewed entries).

Sub-pathway: prephenate from chorismate
Step 1 of 1: chorismate mutase (EC 5.4.99.5); prephenate dehydrogenase (EC 1.3.1.12). Genes: Xentx_02046 (A0A1Q5U264)
  chorismate = prephenate [RHEA:13897]
  prephenate + NAD(+) = 3-(4-hydroxyphenyl)pyruvate + CO2 + NADH [RHEA:13869]
Step 1 of 1: chorismate mutase (EC 5.4.99.5); prephenate dehydratase (EC 4.2.1.51). Genes: Xentx_02045 (A0A1Q5U1Z9)
  chorismate = prephenate [RHEA:13897]
  prephenate + H(+) = 3-phenylpyruvate + CO2 + H2O [RHEA:21648]

Pathway: prephenate biosynthesis (metabolic intermediate biosynthesis) in Xenorhabdus thuongxuanensis.
